EMBL GEMs Bacillus abyssalis DSM 25875: Alanine and Aspartate Metabolism
Organism: Bacillus abyssalis DSM 25875
7 reactions and 17 genes.
The model file names no subsystems; reactions are grouped by the subsystem or pathway that their identifiers have in BiGG, VMH, KEGG or MetaCyc, so a group may be only a fragment of its pathway.

1. Alanine racemase, EC 5.1.1.1
   L-Alanine <=> D-Alanine  (cytosol)
   Genes: WP_078414470.1 or WP_078415040.1

2. L-alanine transaminase, EC 2.6.1.2
   2-Oxoglutarate + L-Alanine <=> L-Glutamate + Pyruvate  (cytosol)
   Genes: WP_078410418.1 or WP_078412449.1 or WP_078412734.1 or WP_078414163.1

3. Aspartate transaminase, EC 2.6.1.1
   2-Oxoglutarate + L-Aspartate <=> L-Glutamate + Oxaloacetate  (cytosol)
   Genes: WP_078409378.1 or WP_078410418.1 or WP_078410459.1 or WP_078411537.1 or WP_078411893.1 or WP_078412431.1 or WP_078412449.1 or WP_078414871.1

4. L-asparaginase, EC 3.5.1.38
   L-Asparagine + H2O => L-Aspartate + Ammonium  (cytosol)
   Genes: WP_078412832.1 or WP_078413622.1

5. Asparagine synthase (glutamine-hydrolysing), EC 6.3.5.4
   L-Aspartate + ATP + L-Glutamine + H2O => AMP + L-Asparagine + L-Glutamate + H+ + Diphosphate  (cytosol)
   Genes: WP_078408634.1

6. L-aspartate oxidase, EC 1.4.3.2
   L-Aspartate + H2O + O2 => Hydrogen peroxide + Ammonium + Oxaloacetate  (cytosol)
   Genes: WP_078413902.1

7. L-aspartase, EC 4.3.1.1
   L-Aspartate => Fumarate + Ammonium  (cytosol)
   Genes: WP_078409815.1

Genes: WP_078414470.1, WP_078415040.1, WP_078410418.1, WP_078412449.1, WP_078412734.1, WP_078414163.1, WP_078412832.1, WP_078413622.1, WP_078408634.1, WP_078413902.1, WP_078409815.1, WP_078409378.1, WP_078410459.1, WP_078411537.1, WP_078411893.1, WP_078412431.1, WP_078414871.1